Propanoyl-CoA degradation in Pseudooceanicola lipolyticus

Class: Metabolic intermediate metabolism. Proteins placed by automatic annotation (unreviewed entries).

Sub-pathway: succinyl-CoA from propanoyl-CoA
Step 1 of 3: propionyl-CoA carboxylase (EC 6.4.1.3). Genes: CVM52_17155 (A0A2M8IY77)
  propanoyl-CoA + hydrogencarbonate + ATP = (S)-methylmalonyl-CoA + ADP + phosphate + H(+) [RHEA:23720]
